Pathway: Aminoacyl-tRNA biosynthesis - Chlamydia poikilotherma
KEGG pathway chla00970
Organism: Chlamydia poikilotherma (Prokaryotes > Bacteria > Chlamydiota > Chlamydia)
The steps and any description are KEGG's general ones. This genome's genes are matched to them by orthology.
Class: Genetic Information Processing > Translation

[Reactions]
L-Tyrosine => L-Tyrosyl-tRNA(Tyr). ATP + L-Tyrosine + tRNA(Tyr) <=> AMP + Diphosphate + L-Tyrosyl-tRNA(Tyr) (R02918, EC 6.1.1.1). Catalysed by tyrosyl-tRNA synthetase: tyrS (C834K_0456).
L-Alanine => L-Alanyl-tRNA. ATP + L-Alanine + tRNA(Ala) <=> AMP + Diphosphate + L-Alanyl-tRNA (R03038, EC 6.1.1.7). Catalysed by alanyl-tRNA synthetase: alaS (C834K_0897).
L-Arginine => L-Arginyl-tRNA(Arg). ATP + L-Arginine + tRNA(Arg) <=> AMP + Diphosphate + L-Arginyl-tRNA(Arg) (R03646, EC 6.1.1.19). Catalysed by arginyl-tRNA synthetase: argS (C834K_0185).
L-Asparaginyl-tRNA(Asn) => L-Aspartyl-tRNA(Asn). L-Asparaginyl-tRNA(Asn) + L-Glutamate + Orthophosphate + ADP <=> L-Aspartyl-tRNA(Asn) + L-Glutamine + ATP + H2O (R04212, EC 6.3.5.6). Catalysed by aspartyl-tRNA(Asn)/glutamyl-tRNA(Gln) amidotransferase subunit A: gatA (C834K_0313); aspartyl-tRNA(Asn)/glutamyl-tRNA(Gln) amidotransferase subunit B: gatB (C834K_0314); aspartyl-tRNA(Asn)/glutamyl-tRNA(Gln) amidotransferase subunit C: gatC (C834K_0312).
L-Cysteine => L-Cysteinyl-tRNA(Cys). ATP + L-Cysteine + tRNA(Cys) <=> AMP + Diphosphate + L-Cysteinyl-tRNA(Cys) (R03650, EC 6.1.1.16). Catalysed by cysteinyl-tRNA synthetase: cysS (C834K_0861).
Glutaminyl-tRNA => L-Glutamyl-tRNA(Gln). Glutaminyl-tRNA + L-Glutamate + Orthophosphate + ADP <=> L-Glutamyl-tRNA(Gln) + L-Glutamine + ATP + H2O (R03905, EC 6.3.5.7). Catalysed by aspartyl-tRNA(Asn)/glutamyl-tRNA(Gln) amidotransferase subunit A: gatA; aspartyl-tRNA(Asn)/glutamyl-tRNA(Gln) amidotransferase subunit B: gatB; aspartyl-tRNA(Asn)/glutamyl-tRNA(Gln) amidotransferase subunit C: gatC.
Glycine => Glycyl-tRNA(Gly). ATP + Glycine + tRNA(Gly) <=> AMP + Diphosphate + Glycyl-tRNA(Gly) (R03654, EC 6.1.1.14). Catalysed by glycyl-tRNA synthetase: glyQ (C834K_0846).
L-Histidine => L-Histidyl-tRNA(His). ATP + L-Histidine + tRNA(His) <=> AMP + Diphosphate + L-Histidyl-tRNA(His) (R03655, EC 6.1.1.21). Catalysed by histidyl-tRNA synthetase: hisS (C834K_0084).
L-Isoleucine => L-Isoleucyl-tRNA(Ile). ATP + L-Isoleucine + tRNA(Ile) <=> AMP + Diphosphate + L-Isoleucyl-tRNA(Ile) (R03656, EC 6.1.1.5). Catalysed by isoleucyl-tRNA synthetase: ileS (C834K_0682).
L-Leucine => L-Leucyl-tRNA. ATP + L-Leucine + tRNA(Leu) <=> AMP + Diphosphate + L-Leucyl-tRNA (R03657, EC 6.1.1.4). Catalysed by leucyl-tRNA synthetase: leuS (C834K_0631).
L-Lysine => L-Lysyl-tRNA. ATP + L-Lysine + tRNA(Lys) <=> AMP + Diphosphate + L-Lysyl-tRNA (R03658, EC 6.1.1.6). Catalysed by lysyl-tRNA synthetase, class II: lysS (C834K_0862).
L-Methionine => L-Methionyl-tRNA. ATP + L-Methionine + tRNA(Met) <=> AMP + Diphosphate + L-Methionyl-tRNA (R03659, EC 6.1.1.10). Catalysed by methionyl-tRNA synthetase: metG (C834K_0669).
L-Methionyl-tRNA + 10-Formyltetrahydrofolate <=> Tetrahydrofolate + N-Formylmethionyl-tRNA (R03940, EC 2.1.2.9). Catalysed by methionyl-tRNA formyltransferase: fmt (C834K_0098).
L-Phenylalanine => L-Phenylalanyl-tRNA(Phe). ATP + L-Phenylalanine + tRNA(Phe) <=> AMP + Diphosphate + L-Phenylalanyl-tRNA(Phe) (R03660, EC 6.1.1.20). Catalysed by phenylalanyl-tRNA synthetase alpha chain: pheS (C834K_0792); phenylalanyl-tRNA synthetase beta chain: pheT (C834K_0158).
L-Proline => L-Prolyl-tRNA(Pro). ATP + L-Proline + tRNA(Pro) <=> AMP + Diphosphate + L-Prolyl-tRNA(Pro) (R03661, EC 6.1.1.15). Catalysed by prolyl-tRNA synthetase: proS (C834K_0263).
L-Serine => L-Seryl-tRNA(Ser). ATP + L-Serine + tRNA(Ser) <=> AMP + Diphosphate + L-Seryl-tRNA(Ser) (R03662, EC 6.1.1.11). Catalysed by seryl-tRNA synthetase: serS (C834K_0924).
L-Threonine => L-Threonyl-tRNA(Thr). ATP + L-Threonine + tRNA(Thr) <=> AMP + Diphosphate + L-Threonyl-tRNA(Thr) (R03663, EC 6.1.1.3). Catalysed by threonyl-tRNA synthetase: thrS (C834K_0985).
L-Tryptophan => L-Tryptophanyl-tRNA(Trp). ATP + L-Tryptophan + tRNA(Trp) <=> AMP + Diphosphate + L-Tryptophanyl-tRNA(Trp) (R03664, EC 6.1.1.2). Catalysed by tryptophanyl-tRNA synthetase: trpS2 (C834K_0989).
L-Valine => L-Valyl-tRNA(Val). ATP + L-Valine + tRNA(Val) <=> AMP + Diphosphate + L-Valyl-tRNA(Val) (R03665, EC 6.1.1.9). Catalysed by valyl-tRNA synthetase: valS (C834K_0698).
L-Aspartate => L-Aspartyl-tRNA(Asp). tRNA(Asp) + L-Aspartate + ATP <=> L-Aspartyl-tRNA(Asp) + Diphosphate + AMP (R05577, EC 6.1.1.12). Catalysed by aspartyl-tRNA synthetase: aspS (C834K_0085).
L-Glutamate => L-Glutamyl-tRNA(Glu). tRNA(Glu) + L-Glutamate + ATP <=> L-Glutamyl-tRNA(Glu) + Diphosphate + AMP (R05578, EC 6.1.1.17). Catalysed by glutamyl-tRNA synthetase: gltX (C834K_0195).
L-Serine => L-Seryl-tRNA(Sec). ATP + L-Serine + tRNA(Sec) <=> AMP + Diphosphate + L-Seryl-tRNA(Sec) (R08218, EC 6.1.1.11). Catalysed by seryl-tRNA synthetase: serS.

[Other genes on the map]
C834K_0005: tRNA-Ala [K14218]
C834K_0610: tRNA-Ala [K14218]
C834K_0024: tRNA-Arg [K14219]
C834K_0167: tRNA-Arg [K14219]
C834K_0399: tRNA-Arg [K14219]
C834K_1009: tRNA-Arg [K14219]
C834K_0664: tRNA-Asn [K14220]
C834K_0544: tRNA-Asp [K14221]
C834K_0890: tRNA-Cys [K14222]
C834K_0843: tRNA-Gln [K14223]
C834K_0048: tRNA-Glu [K14224]
C834K_0053: tRNA-Gly [K14225]
C834K_0946: tRNA-Gly [K14225]
C834K_0912: tRNA-His [K14226]
C834K_0609: tRNA-Ile [K14227]
C834K_0089: tRNA-Ser [K14228]
C834K_0125: tRNA-Leu [K14228]
C834K_0162: tRNA-Leu [K14228]
C834K_0172: tRNA-Leu [K14228]
C834K_0760: tRNA-Leu [K14228]
C834K_0047: tRNA-Lys [K14229]
C834K_0628: tRNA-Met [K14230]
C834K_0629: tRNA-Met [K14230]
C834K_0724: tRNA-Met [K14230]
C834K_0210: tRNA-Phe [K14231]
C834K_0452: tRNA-Pro [K14232]
C834K_1040: tRNA-Pro [K14232]
C834K_0133: tRNA-Ser [K14233]
C834K_0217: tRNA-Ser [K14233]
C834K_0325: tRNA-Ser [K14233]
C834K_0791: tRNA-Ser [K14233]
C834K_0044: tRNA-Thr [K14234]
C834K_0550: tRNA-Thr [K14234]
C834K_0720: tRNA-Thr [K14234]
C834K_0718: tRNA-Trp [K14235]
C834K_0551: tRNA-Tyr [K14236]
C834K_0545: tRNA-Val [K14237]
C834K_0799: tRNA-Val [K14237]
